Organism: Idiomarina fontislapidosi. Proteins placed by automatic annotation (unreviewed entries).

Member: thymidylate synthase (EC 2.1.1.45). Genes: thyA (CWE25_06635, A0A432Y285)
  dUMP + (6R)-5,10-methylene-5,6,7,8-tetrahydrofolate = 7,8-dihydrofolate + dTMP [RHEA:12104]

Pathway: dTTP biosynthesis (pyrimidine metabolism) in Idiomarina fontislapidosi.
